A KEGG organism pathway
Organism: Sideroxydans lithotrophicus (Prokaryotes > Bacteria > Betaproteobacteria > Sideroxydans)
Genes are placed on KEGG's reference pathway by orthology. The organism may not use every step.

## Reactions
- L-Methionine => S-Adenosyl-L-methionine. Orthophosphate + Diphosphate + S-Adenosyl-L-methionine <=> ATP + L-Methionine + H2O (R00177, EC 2.5.1.6). Catalysed by S-adenosylmethionine synthetase: Slit_0177.
- 3-Dehydroshikimate => 3,5-Dehydroshikimate. 3-Dehydroshikimate + NADP+ <=> 3,5-Dehydroshikimate + NADPH + H+ (R12885, EC 1.1.1.25). Catalysed by shikimate dehydrogenase: Slit_0482.

Name of this pathway: Biosynthesis of various plant secondary metabolites - Sideroxydans lithotrophicus
KEGG pathway slt00999
Class: Metabolism > Biosynthesis of other secondary metabolites
